Organism: Octodon degus. Proteins placed by automatic annotation (unreviewed entries).

Sub-pathway: (S)-lactate from pyruvate
Step 1 of 1: L-lactate dehydrogenase (EC 1.1.1.27). Genes: LOC101581298 (A0A6P3EYU1), Ldhal6b (A0A6P3V9V7), LOC101592132 (A0A6P3VEN5), Ldhb (A0A6P6ERU5), Ldha (A0A6P6ERY7)
  (S)-lactate + NAD(+) = pyruvate + NADH + H(+) [RHEA:23444]

Not placed at a step:
Other members. Genes: LOC101582597 (A0A6P3VC42)

Pathway: pyruvate fermentation to lactate (fermentation) in Octodon degus.
